# Salmonella infection - Strigops habroptila (Kakapo)
KEGG pathway shab05132
Organism: Strigops habroptila (Kakapo) (Eukaryotes > Animals > Birds > Psittaciformes)
Derived from the reference map by orthology, which does not show that the pathway is active here.
Class: Human Diseases > Infectious disease: bacterial

Salmonella infection usually presents as a self-limiting gastroenteritis or the more severe typhoid fever and bacteremia. The common disease-causing Salmonella species in human is a single species, Salmonella enterica, which has numerous serovars. Following intestinal colonization Salmonella inject effector proteins into the host cells using a type III secretion system (T3SS), T3SS1. Then a small group of effector proteins induce rearrangement of the actin cytoskeleton resulting in membrane ruffles and rapid internalization of the bacteria.The T3SS2 is responsible for translocating effector proteins that direct Salmonella-containing vacuole (SCV) maturation. The majority of the bacteria are known to survive and replicate in SCV.

Interactions and regulation (reference wiring, genes placed by orthology):
- Key: -> activation, -| inhibition, => induced expression, =| repressed expression, --- binding, -+- dissociation, ..> indirect effect, -/- lost interaction, ... state change.
- RAB5A/RAB5B/RAB5C --- PIK3C3
- RAB7A/RAB7B --- RILP
- RILP --- the complex of DYNC1H1 group (DYNC1H1, DYNC2H1, DYNC1I1, DYNC1I2, DYNC1LI1, DYNC1LI2, DYNC2LI1, DYNLL2, DYNLRB2, DYNLRB1, DYNLT1, DYNLT3, 115619096 [DYNC1LI], 115614441 [DYNLL], 115614442 [DYNLL]) + DCTN1 group (DCTN1, DCTN2, DCTN3, DCTN4, DCTN5, DCTN6, ACTR1A, 115606711 [ACTR10])
- the complex of DYNC1H1 group + DCTN1 group --- the complex of TUBA8 group (TUBA8, TUBA1A, 115611153 [TUBA], 115605668 [TUBA], 115605713 [TUBA], 115605751 [TUBA], 115618643 [TUBA], 115618644 [TUBA], 115608292 [TUBA], 115608293 [TUBA], 115602249 [TUBA]) + TUBB6 group (TUBB6, TUBB4B, TUBB3, TUBB1, TUBB, 115615078 [TUBB])
- RAB7A/RAB7B --- FYCO1
- FYCO1 --- KIF5A group (KIF5A, KIF5C, KIF5B, KLC1, KLC4)
- KIF5A group --- the complex of TUBA8 group + TUBB6 group
- ARL8B/ARL8A/115605379 [ARL8] --- PLEKHM2
- PLEKHM2 -> KIF5A group
- the complex of EXOC7 + EXOC2 + EXOC5 --- EXOC4
- PLEKHM2 -| RAB9A/RAB9B
- RAB9A/RAB9B -> M6PR (indirect effect)
- RAB9A/RAB9B --- GCC2
- PFN2/PFN3 -> ACTG1/ACTB/115612443 [ACTB_G1] (indirect effect)
- the complex of ANXA2 + S100A10 --- AHNAK
- AHNAK --- ACTG1/ACTB/115612443 [ACTB_G1]
- RALA -> the complex of EXOC2 + EXOC4 + EXOC5
- ARHGEF26 -> RHOG/115603078 [RHOG]
- RHOG/115603078 [RHOG] -> ELMO1/ELMO2
- CDC42 -> NOD1; PAK1/PAK3 (indirect effect)
- PAK1/PAK3 -> MYO6; RAF1 (phosphorylation)
- MYO6 -> PIK3CA group (PIK3CA, PIK3CB, PIK3CD, PIK3CG, PIK3C2G, PIK3C2A, PIK3C2B) (indirect effect)
- PIK3CA group is linked to CYTH4 group (CYTH4, CYTH1, CYTH3, 115602906 [CYTH]) via Phosphatidylinositol-3,4,5-trisphosphate
- PIK3CA group is linked to SNX33 group (SNX33, SNX18, SNX9, 115618956 [SNX9_18_33]) via 1-Phosphatidyl-1D-myo-inositol 3,4-bisphosphate
- SNX33 group -> WASL; DNM2 (indirect effect)
- CYTH4 group -> ARF6
- ARF6 -> ARF1
- ARF1 -> the complex of WASF3/115612690 [WASF3] + ABI1 + BRK1 + NCKAP1/NCKAP1L + CYFIP2/CYFIP1
- the complex of WASF3/115612690 [WASF3] + ABI1 + BRK1 + NCKAP1/NCKAP1L + CYFIP2/CYFIP1 -> ACTR2 group (ACTR2, ACTR3B, ACTR3, ARPC5L, ARPC5, ARPC4, ARPC3, ARPC1A, ARPC1B, ARPC2)
- ACTR2 group -> ACTG1/ACTB/115612443 [ACTB_G1]
- RAF1 -> MAP2K1/MAP2K2 (phosphorylation)
- MAP2K1/MAP2K2 -> MAPK1 (phosphorylation)
- MAPK1 -> FOS/JUN
- FOS/JUN => 115618514 [IL1B]; IL6; 115605011 [IL8]/115605013 [IL8]/115605339 [IL8]
- NOD1 -> RIPK2/115619627 [RIPK2]
- RIPK2/115619627 [RIPK2] -> the complex of NFKB1 + RELA (indirect effect)
- the complex of NFKB1 + RELA => 115618514 [IL1B]; IL6; 115605011 [IL8]/115605013 [IL8]/115605339 [IL8]
- RHOA -> ROCK2
- RHOA -> NOD1 (indirect effect)
- ROCK2 -> MYL2 group (MYL2, MYL9, MYL10, 115612260 [MYL12], 115612266 [MYL12], 115603061 [MYLPF]) (phosphorylation)
- RAC1 -> NOD1; PAK1/PAK3 (indirect effect)
- RAC1 -> the complex of WASF3/115612690 [WASF3] + ABI1 + BRK1 + NCKAP1/NCKAP1L + CYFIP2/CYFIP1
- HSP90AA1/HSP90AB1/HSP90B1 -> RIPK2/115619627 [RIPK2]
- CSE1L -> KPNA1/KPNA4/KPNA3
- KPNA1/KPNA4/KPNA3 -> the complex of NFKB1 + RELA
- the complex of LY96 + TLR4 -> the complex of MYD88 + TIRAP
- the complex of MYD88 + TIRAP -> IRAK4
- IRAK4 -> TRAF6
- TRAF6 -> the complex of MAP3K7 + TAB1/TAB2/TAB3
- the complex of MAP3K7 + TAB1/TAB2/TAB3 -> the complex of IKBKB + CHUK; MAP2K6/115607143 [MAP2K3]; MAP2K4/MAP2K7 (phosphorylation)
- the complex of IKBKB + CHUK -> NFKBIA; RPS3 (phosphorylation)
- NFKBIA -+- the complex of NFKB1 + RELA
- RPS3 -> the complex of NFKB1 + RELA
- MAP2K4/MAP2K7 -> MAPK10/MAPK8/MAPK9 (phosphorylation)
- MAPK10/MAPK8/MAPK9 -> FOS/JUN (phosphorylation)
- MAP2K6/115607143 [MAP2K3] -> MAPK1; MAPK12 group (MAPK12, MAPK11, MAPK13, MAPK14) (phosphorylation)
- MAPK12 group -> FOS/JUN
- the complex of TLR2/115610981 [TLR2] + 115610383 [TLR6] -> the complex of MYD88 + TIRAP
- the complex of MYD88 + TIRAP -> IRAK4
- the complex of SKP1 + FBXO22 -> NFKBIA (ubiquitination)
- TLR5 -> MYD88
- MYD88 -> IRAK4
- HRAS -> RAF1
- CTNNB1 -> TCF7 group (TCF7, TCF7L1, TCF7L2, LEF1)
- TCF7 group => MYC
- TNFRSF1A -> the complex of TRADD/115618941 [TRADD] + TRAF2 + RIPK1 + 115603869 [BIRC2_3]
- the complex of TRADD/115618941 [TRADD] + TRAF2 + RIPK1 + 115603869 [BIRC2_3] -> the complex of MAP3K7 + TAB1/TAB2/TAB3; FADD
- FADD -> 115607876 [CASP8]/115608040 [CASP8]
- 115607876 [CASP8]/115608040 [CASP8] -> CASP3; CASP7
- GAPDH -> the complex of TRADD/115618941 [TRADD] + TRAF2 + RIPK1 + 115603869 [BIRC2_3]
- RHOB/RHOH -> AKT1/AKT3/AKT2 (indirect effect)
- AKT1/AKT3/AKT2 -| CASP3 (indirect effect)
- TRAF6 -| BCL2 (indirect effect)
- TRAF6 -> BAX/BAK1 (indirect effect)
- BAX/BAK1 -> 115607984 [CYC] (indirect effect)
- TNFSF10 -> 115618487 [TNFRSF10A_B]
- 115618487 [TNFRSF10A_B] -> FADD
- AKT1/AKT3/AKT2 -| the complex of PYCARD + 115603126 [CASP1] (indirect effect)
- the complex of PYCARD + 115603126 [CASP1] -> 115603126 [CASP1] (indirect effect)
- 115603126 [CASP1] -> IL18; 115618514 [IL1B]
- NLRP6 -> the complex of PYCARD + 115603126 [CASP1]
- RAC1 -> 115603126 [CASP1] (indirect effect)
- 115603126 [CASP1] -> 115603126 [CASP1] (indirect effect)

Genes:
- PODXL (115605878): podocalyxin isoform X1 [K06817]
- PTPRC (115611199): receptor-type tyrosine-protein phosphatase C isoform X1 [K06478; EC 3.1.3.48]
- RAB5A (115604163): ras-related protein Rab-5A isoform X1 [K07887]
- RAB5B (115618719): ras-related protein Rab-5B [K07888]
- RAB5C (115617600): ras-related protein Rab-5C [K07889]
- PIK3C3 (115619678): phosphatidylinositol 3-kinase catalytic subunit type 3 isoform X1 [K00914; EC 2.7.1.137]
- RAB7A (115614340): ras-related protein Rab-7a [K07897; EC 3.6.5.2]
- RAB7B (115602364): ras-related protein Rab-7b [K07898]
- PLEKHM1 (115617899): pleckstrin homology domain-containing family M member 1 [K23282]
- VPS11 (115616404): vacuolar protein sorting-associated protein 11 homolog [K20179]
- VPS16 (115610585): vacuolar protein sorting-associated protein 16 homolog [K20180]
- VPS18 (115606900): vacuolar protein sorting-associated protein 18 homolog isoform X1 [K20181]
- VPS33A (115614237): vacuolar protein sorting-associated protein 33A isoform X1 [K20182]
- VPS39 (115606493): vam6/Vps39-like protein isoform X1 [K20183]
- VPS41 (115612492): vacuolar protein sorting-associated protein 41 homolog [K20184]
- RILP (115601878): rab-interacting lysosomal protein isoform X1 [K13883]
- DYNC1H1 (115607574): cytoplasmic dynein 1 heavy chain 1 [K10413]
- DYNC2H1 (115603640): cytoplasmic dynein 2 heavy chain 1 isoform X1 [K10414]
- DYNC1I1 (115610639): cytoplasmic dynein 1 intermediate chain 1 isoform X1 [K10415]
- DYNC1I2 (115608561): cytoplasmic dynein 1 intermediate chain 2 isoform X1 [K10415]
- 115619096: cytoplasmic dynein 1 light intermediate chain 2-like isoform X1 [K10416]
- DYNC1LI1 (115619451): cytoplasmic dynein 1 light intermediate chain 1 [K10416]
- DYNC1LI2 (115619869): cytoplasmic dynein 1 light intermediate chain 2 isoform X1 [K10416]
- DYNC2LI1 (115613586): cytoplasmic dynein 2 light intermediate chain 1 isoform X1 [K10417]
- DYNLL2 (115601901): dynein light chain 2, cytoplasmic isoform X1 [K10418]
- 115614441: dynein light chain 1, cytoplasmic-like [K10418]
- 115614442: dynein light chain 1, cytoplasmic [K10418]
- DYNLRB2 (115601364): dynein light chain roadblock-type 2 isoform X1 [K10419]
- DYNLRB1 (115615107): dynein light chain roadblock-type 1 isoform X1 [K10419]
- DYNLT1 (115613500): dynein light chain Tctex-type 1 [K10420]
- DYNLT3 (115604076): dynein light chain Tctex-type 3 isoform X1 [K10420]
- DCTN1 (115610584): dynactin subunit 1 isoform X1 [K04648]
- DCTN2 (115618756): dynactin subunit 2 isoform X1 [K10424]
- DCTN3 (115619525): dynactin subunit 3 [K10425]
- DCTN4 (115615451): dynactin subunit 4 isoform X1 [K10426]
- DCTN5 (115606785): dynactin subunit 5 [K10427]
- DCTN6 (115605010): dynactin subunit 6 [K10428]
- ACTR1A (115608983): alpha-centractin [K16575]
- 115606711: actin-related protein 10 isoform X1 [K16576]
- 115611153: tubulin alpha-3 chain isoform X1 [K07374]
- 115605668: tubulin alpha-3 chain [K07374]
- 115605713: tubulin alpha-3 chain-like [K07374]
- TUBA8 (115605750): tubulin alpha-8 chain isoform X1 [K07374]
- 115605751: tubulin alpha-2 chain [K07374]
- TUBA1A (115618641): tubulin alpha-1A chain [K07374]
- 115618643: tubulin alpha-1B chain [K07374]
- 115618644: tubulin alpha-1C chain [K07374]
- 115608292: tubulin alpha-4A chain-like [K07374]
- 115608293: tubulin alpha-5 chain [K07374]
- 115602249: tubulin alpha-8 chain [K07374]
- TUBB6 (115604599): tubulin beta-6 chain isoform X1 [K07375]
- TUBB4B (115617253): tubulin beta-4B chain [K07375]
- TUBB3 (115619541): tubulin beta-3 chain [K07375]
- TUBB1 (115615075): tubulin beta-1 chain isoform X1 [K07375]
- 115615078: tubulin beta-2 chain [K07375]
- TUBB (115603458): tubulin beta chain [K07375]
- FYCO1 (115619912): FYVE and coiled-coil domain-containing protein 1 isoform X1 [K21954]
- 115605379: ADP-ribosylation factor-like protein 8B [K07955]
- ARL8B (115614274): ADP-ribosylation factor-like protein 8B [K07955]
- ARL8A (115602276): ADP-ribosylation factor-like protein 8A [K07955]
- PLEKHM2 (115617434): pleckstrin homology domain-containing family M member 2 isoform X1 [K15348]
- KIF5A (115618741): kinesin heavy chain isoform X1 [K10396; EC 5.6.1.3]
- KIF5C (115609003): kinesin heavy chain [K10396; EC 5.6.1.3]
- KIF5B (115615688): kinesin-1 heavy chain isoform X1 [K10396; EC 5.6.1.3]
- KLC1 (115606528): kinesin light chain 1 isoform X1 [K10407]
- KLC4 (115613596): kinesin light chain 4 isoform X1 [K10407]
- ACBD3 (115613839): Golgi resident protein GCP60 [K23935]
- RHOA (115614455): transforming protein RhoA [K04513]
- M6PR (115605820): cation-dependent mannose-6-phosphate receptor [K10089]
- RAB9A (115604143): ras-related protein Rab-9A isoform X1 [K07899]
- RAB9B (115612905): ras-related protein Rab-9B [K07900]
- GCC2 (115603993): GRIP and coiled-coil domain-containing protein 2 isoform X1 [K20282]
- PFN2 (115611935): profilin-2 isoform X1 [K05759]
- PFN3 (115613704): profilin-3 [K05759]
- EXOC7 (115616640): exocyst complex component 7 isoform X1 [K07195]
- EXOC5 (115606727): exocyst complex component 5 isoform X1 [K19984]
- EXOC4 (115605780): exocyst complex component 4 isoform X1 [K06111]
- EXOC2 (115604271): exocyst complex component 2 isoform X1 [K17637]
- RALA (115618823): ras-related protein Ral-A [K07834]
- ACTG1 (115616751): actin, cytoplasmic 2 [K05692]
- 115612443: actin, cytoplasmic type 5 [K05692]
- ACTB (115606888): actin, cytoplasmic 1 [K05692]
- S100A10 (115602698): protein S100-A10 [K17274]
- ANXA2 (115613147): annexin A2 [K17092]
- AHNAK (115603512): neuroblast differentiation-associated protein AHNAK isoform X1 [K23934]
- RHOJ (115607339): rho-related GTP-binding protein RhoJ [K07864]
- ARHGEF26 (115611476): rho guanine nucleotide exchange factor 26 [K13744]
- RHOG (115602258): rho-related GTP-binding protein RhoG [K07863]
- 115603078: rho-related GTP-binding protein RhoG-like [K07863]
- ELMO1 (115604182): engulfment and cell motility protein 1 isoform X1 [K12366]
- ELMO2 (115615023): engulfment and cell motility protein 2 isoform X1 [K18985]
- ROCK2 (115609284): rho-associated protein kinase 2 isoform X1 [K17388; EC 2.7.11.39]
- MYL2 (115614657): LOW QUALITY PROTEIN: myosin regulatory light chain 2, ventricular/cardiac muscle isoform [K10351]
- MYL9 (115615234): myosin regulatory light polypeptide 9 [K12755]
- MYL10 (115602058): myosin regulatory light chain 10 isoform X1 [K12756]
- 115612260: myosin regulatory light chain 2, smooth muscle minor isoform isoform X1 [K12757]
- 115612266: myosin regulatory light chain 2, smooth muscle minor isoform [K12757]
- 115603061: myosin regulatory light chain 2, skeletal muscle isoform [K12758]
- CDC42 (115617517): cell division control protein 42 homolog isoform X1 [K04393]
- RAC1 (115607090): ras-related C3 botulinum toxin substrate 1 isoform X1 [K04392]
- NCKAP1 (115607898): nck-associated protein 1 isoform X1 [K05750]
- NCKAP1L (115603099): nck-associated protein 1-like [K05750]
- CYFIP2 (115615587): cytoplasmic FMR1-interacting protein 2 isoform X1 [K05749]
- CYFIP1 (115604411): cytoplasmic FMR1-interacting protein 1 isoform X1 [K05749]
- ABI1 (115619164): abl interactor 1 isoform X1 [K23649]
- BRK1 (115614718): protein BRICK1 [K05752]
- 115612690: wiskott-Aldrich syndrome protein family member 3-like [K06083]
- WASF3 (115604326): wiskott-Aldrich syndrome protein family member 3 isoform X1 [K06083]
- ACTR2 (115610083): actin-related protein 2 [K17260]
- ACTR3B (115604935): actin-related protein 3B isoform X1 [K18584]
- ACTR3 (115608091): actin-related protein 3 isoform X1 [K18584]
- ARPC1A (115606808): actin-related protein 2/3 complex subunit 1A [K05757]
- ARPC1B (115606809): actin-related protein 2/3 complex subunit 1B [K05757]
- ARPC2 (115608930): actin-related protein 2/3 complex subunit 2 [K05758]
- ARPC3 (115614154): actin-related protein 2/3 complex subunit 3 [K05756]
- ARPC4 (115614924): actin-related protein 2/3 complex subunit 4 [K05755]
- ARPC5L (115617161): actin-related protein 2/3 complex subunit 5-like protein [K05754]
- ARPC5 (115611639): actin-related protein 2/3 complex subunit 5 [K05754]
- PAK1 (115604297): serine/threonine-protein kinase PAK 1 [K04409; EC 2.7.11.1]
- PAK3 (115612689): serine/threonine-protein kinase PAK 3 [K05733; EC 2.7.11.1]
- MYO6 (115609661): unconventional myosin-VI [K10358]
- PIK3CA (115611164): phosphatidylinositol 4,5-bisphosphate 3-kinase catalytic subunit alpha isoform isoform X1 [K00922; EC 2.7.1.153]
- PIK3CB (115611766): phosphatidylinositol 4,5-bisphosphate 3-kinase catalytic subunit beta isoform isoform X1 [K00922; EC 2.7.1.153]
- PIK3CD (115617305): phosphatidylinositol 4,5-bisphosphate 3-kinase catalytic subunit delta isoform [K00922; EC 2.7.1.153]
- PIK3CG (115605592): phosphatidylinositol 4,5-bisphosphate 3-kinase catalytic subunit gamma isoform [K21289; EC 2.7.1.153]
- PIK3C2G (115605664): phosphatidylinositol 4-phosphate 3-kinase C2 domain-containing subunit gamma [K00923; EC 2.7.1.154]
- PIK3C2A (115606321): phosphatidylinositol 4-phosphate 3-kinase C2 domain-containing subunit alpha isoform X1 [K00923; EC 2.7.1.154]
- PIK3C2B (115602285): phosphatidylinositol 4-phosphate 3-kinase C2 domain-containing subunit beta [K00923; EC 2.7.1.154]
- CYTH4 (115605107): cytohesin-4 [K18441]
- CYTH1 (115616559): cytohesin-1 isoform X1 [K18441]
- CYTH3 (115607093): cytohesin-3 isoform X1 [K18441]
- 115602906: cytohesin-2 [K18441]
- ARF6 (115606688): ADP-ribosylation factor 6 [K07941]
- ARF1 (115616834): ADP-ribosylation factor 1 [K07937]
- SNX33 (115612897): sorting nexin-33 [K17923]
- SNX18 (115600946): sorting nexin-18 [K17923]
- 115618956: sorting nexin-18-like [K17923]
- SNX9 (115613457): sorting nexin-9 isoform X1 [K17923]
- WASL (115605140): neural Wiskott-Aldrich syndrome protein isoform X1 [K23612]
- DNM2 (115603419): LOW QUALITY PROTEIN: dynamin-2 [K23484; EC 3.6.5.5]
- 115610383: toll-like receptor 6 isoform X1 [K10169]
- TLR2 (115610854): toll-like receptor 2 [K10159]
- 115610981: toll-like receptor 2 type-2 isoform X1 [K10159]
- TIRAP (115616357): toll/interleukin-1 receptor domain-containing adapter protein [K05403]
- MYD88 (115609931): myeloid differentiation primary response protein MyD88 [K04729]
- TLR4 (115617148): toll-like receptor 4 [K10160]
- LY96 (115613705): lymphocyte antigen 96 [K05400]
- TLR5 (115614025): toll-like receptor 5 [K10168]
- IRAK4 (115605130): interleukin-1 receptor-associated kinase 4 isoform X1 [K04733; EC 2.7.11.1]
- TRAF6 (115606662): TNF receptor-associated factor 6 [K03175; EC 2.3.2.27]
- MAP3K7 (115609308): mitogen-activated protein kinase kinase kinase 7 isoform X1 [K04427; EC 2.7.11.25]
- TAB1 (115605620): TGF-beta-activated kinase 1 and MAP3K7-binding protein 1 [K04403]
- TAB2 (115614010): TGF-beta-activated kinase 1 and MAP3K7-binding protein 2 isoform X1 [K04404]
- TAB3 (115601316): TGF-beta-activated kinase 1 and MAP3K7-binding protein 3 isoform X1 [K12793]
- CHUK (115609102): inhibitor of nuclear factor kappa-B kinase subunit alpha [K04467; EC 2.7.11.10]
- IKBKB (115618527): inhibitor of nuclear factor kappa-B kinase subunit beta [K07209; EC 2.7.11.10]
- NFKBIA (115607032): NF-kappa-B inhibitor alpha [K04734]
- NFKB1 (115610509): nuclear factor NF-kappa-B p105 subunit isoform X1 [K02580]
- RELA (115603474): LOW QUALITY PROTEIN: transcription factor p65 [K04735]
- NOD1 (115613482): nucleotide-binding oligomerization domain-containing protein 1 [K08727]
- HSP90AA1 (115607573): heat shock protein HSP 90-alpha [K04079]
- HSP90AB1 (115613648): heat shock protein HSP 90-beta isoform X1 [K04079]
- HSP90B1 (115605149): endoplasmin isoform X1 [K09487]
- 115619627: receptor-interacting serine/threonine-protein kinase 2-like isoform X1 [K08846; EC 2.7.11.1]
- RIPK2 (115610198): receptor-interacting serine/threonine-protein kinase 2 isoform X1 [K08846; EC 2.7.11.1]
- CSE1L (115615408): exportin-2 [K18423]
- KPNA1 (115601690): importin subunit alpha-5 [K23940]
- KPNA4 (115611649): importin subunit alpha-3 [K23583]
- KPNA3 (115602722): importin subunit alpha-4 isoform X1 [K23583]
- RPS3 (115603679): 40S ribosomal protein S3 [K02985]
- HRAS (115607639): GTPase HRas [K02833]
- RAF1 (115614046): RAF proto-oncogene serine/threonine-protein kinase isoform X1 [K04366; EC 2.7.11.1]
- MAP2K1 (115612648): dual specificity mitogen-activated protein kinase kinase 1 [K04368; EC 2.7.12.2]
- MAP2K2 (115618167): dual specificity mitogen-activated protein kinase kinase 2 [K04369; EC 2.7.12.2]
- MAPK1 (115614282): mitogen-activated protein kinase 1 [K04371; EC 2.7.11.24]
- 115607143: dual specificity mitogen-activated protein kinase kinase 3-like isoform X1 [K04432; EC 2.7.12.2]
- MAP2K6 (115616735): dual specificity mitogen-activated protein kinase kinase 6 isoform X1 [K04433; EC 2.7.12.2]
- MAPK12 (115604848): mitogen-activated protein kinase 12 isoform X1 [K04441; EC 2.7.11.24]
- MAPK11 (115604850): mitogen-activated protein kinase 11 isoform X1 [K04441; EC 2.7.11.24]
- MAPK13 (115602374): mitogen-activated protein kinase 13 isoform X1 [K04441; EC 2.7.11.24]
- MAPK14 (115602375): mitogen-activated protein kinase 14 isoform X1 [K04441; EC 2.7.11.24]
- MAP2K4 (115616509): dual specificity mitogen-activated protein kinase kinase 4 isoform X1 [K04430; EC 2.7.12.2]
- MAP2K7 (115603011): dual specificity mitogen-activated protein kinase kinase 7 isoform X1 [K04431; EC 2.7.12.2]
- MAPK10 (115610508): mitogen-activated protein kinase 10 isoform X1 [K04440; EC 2.7.11.24]
- MAPK8 (115608097): mitogen-activated protein kinase 8 isoform X1 [K04440; EC 2.7.11.24]
- MAPK9 (115615620): mitogen-activated protein kinase 9 isoform X1 [K04440; EC 2.7.11.24]
- FOS (115606485): proto-oncogene c-Fos [K04379]
- JUN (115611576): transcription factor AP-1 [K04448]
- 115618514: interleukin-1 beta-like isoform X1 [K04519]
- IL6 (115607542): interleukin-6 [K05405]
- 115605011: interleukin-8-like [K10030]
- 115605013: interleukin-8-like [K10030]
- 115605339: interleukin-8-like [K10030]
- CTNNB1 (115619830): catenin beta-1 [K02105]
- TCF7 (115615905): transcription factor 7 isoform X1 [K02620]
- TCF7L1 (115618453): transcription factor 7-like 1 [K04490]
- TCF7L2 (115607965): transcription factor 7-like 2 isoform X1 [K04491]
- LEF1 (115610292): lymphoid enhancer-binding factor 1 isoform X1 [K04492]
- MYC (115616653): myc proto-oncogene protein [K04377]
- FBXO22 (115612491): F-box only protein 22 isoform X1 [K10302]
- SKP1 (115615908): S-phase kinase-associated protein 1 [K03094]
- TNFRSF1A (115601685): tumor necrosis factor receptor superfamily member 1A isoform X1 [K03158]
- TRAF2 (115616900): TNF receptor-associated factor 2 isoform X1 [K03173; EC 2.3.2.27]
- 115618941: tumor necrosis factor receptor type 1-associated DEATH domain protein-like [K03171]
- TRADD (115619674): tumor necrosis factor receptor type 1-associated DEATH domain protein isoform X1 [K03171]
- 115603869: inhibitor of apoptosis protein-like isoform X1 [K16060]
- RIPK1 (115615063): receptor-interacting serine/threonine-protein kinase 1 [K02861; EC 2.7.11.1]
- GAPDH (115601525): glyceraldehyde-3-phosphate dehydrogenase isoform X1 [K00134; EC 1.2.1.12]
- TNFSF10 (115611740): tumor necrosis factor ligand superfamily member 10 isoform X1 [K04721]
- 115618487: tumor necrosis factor receptor superfamily member 10B-like isoform X1 [K04722]
- FADD (115607147): FAS-associated death domain protein [K02373]
- 115607876: caspase-8-like [K04398; EC 3.4.22.61]
- 115608040: caspase-8-like isoform X1 [K04398; EC 3.4.22.61]
- BAX (115602910): apoptosis regulator BAX [K02159]
- BAK1 (115602411): bcl-2 homologous antagonist/killer [K14021]
- 115607984: cytochrome c [K08738]
- BCL2 (115615414): apoptosis regulator Bcl-2 [K02161]
- CASP3 (115610967): caspase-3 [K02187; EC 3.4.22.56]
- CASP7 (115608896): caspase-7 [K04397; EC 3.4.22.60]
- RHOB (115609562): rho-related GTP-binding protein RhoB [K07856]
- RHOH (115610430): rho-related GTP-binding protein RhoH [K07873]
- AKT1 (115606664): RAC-alpha serine/threonine-protein kinase [K04456; EC 2.7.11.1]
- AKT3 (115613872): RAC-gamma serine/threonine-protein kinase isoform X1 [K04456; EC 2.7.11.1]
- AKT2 (115603334): RAC-beta serine/threonine-protein kinase isoform X1 [K04456; EC 2.7.11.1]
- MLKL (115601097): mixed lineage kinase domain-like protein [K08849; EC 2.7.11.1]
- TXN2 (115604915): thioredoxin, mitochondrial isoform X1 [K03671]
- TXN (115601322): thioredoxin isoform X1 [K03671]
- NLRP6 (115607697): NACHT, LRR and PYD domains-containing protein 6 [K12800]
- PYCARD (115602746): apoptosis-associated speck-like protein containing a CARD [K12799]
- 115603126: caspase-1-like isoform X1 [K01370; EC 3.4.22.36]
- IL18 (115616293): interleukin-18 isoform X1 [K05482]

Compounds on the reference map, across all species:
Lipopolysaccharide; 1-Phosphatidyl-D-myo-inositol; 1-Phosphatidyl-1D-myo-inositol 3-phosphate; Phosphatidylinositol-3,4,5-trisphosphate; 1-Phosphatidyl-1D-myo-inositol 3,4-bisphosphate

Related pathways:
- MAPK signaling pathway; Apoptosis; Necroptosis; NOD-like receptor signaling pathway
